# Other types of O-glycan biosynthesis - Emiliania huxleyi
KEGG pathway ehx00514
Organism: Emiliania huxleyi (Eukaryotes > Protists > other Eukaryota > Haptophyta)
Projected from a reference pathway through KEGG orthologs, so not all of it need apply to this organism.
Class: Metabolism > Glycan biosynthesis and metabolism

Reactions:
- UDP-N-acetyl-D-galactosamine + [Protein]-L-serine <=> UDP + Tn antigen (R05907, EC 2.4.1.41). Catalysed by polypeptide N-acetylgalactosaminyltransferase: EMIHUDRAFT_365849, EMIHUDRAFT_432999.
- UDP-D-galactose + Tn antigen <=> UDP + Thomsen-Friedenreich antigen (R05908, EC 2.4.1.122). Catalysed by glycoprotein-N-acetylgalactosamine 3-beta-galactosyltransferase: EMIHUDRAFT_255707.
- UDP-N-acetyl-D-glucosamine + [Protein]-L-serine <=> UDP + G12573 (R09304, EC 2.4.1.255). Catalysed by protein O-GlcNAc transferase: EMIHUDRAFT_119393, EMIHUDRAFT_216824, EMIHUDRAFT_466456.
- UDP-D-glucose + [Protein]-L-serine <=> UDP + G13051 (R09315, EC 2.4.1.376). Catalysed by EGF-domain serine glucosyl/xylosyltransferase: EMIHUDRAFT_227650, EMIHUDRAFT_242134, EMIHUDRAFT_249850, EMIHUDRAFT_79465.

Other genes on the map:
- EMIHUDRAFT_115104: hypothetical protein [K20781; EC 2.4.1.-]
- EMIHUDRAFT_222225: hypothetical protein [K20781; EC 2.4.1.-]
- EMIHUDRAFT_435213: hypothetical protein [K20781; EC 2.4.1.-]
- EMIHUDRAFT_440969: hypothetical protein [K20781; EC 2.4.1.-]
- EMIHUDRAFT_451403: hypothetical protein [K20781; EC 2.4.1.-]
- EMIHUDRAFT_462213: hypothetical protein [K20781; EC 2.4.1.-]
- EMIHUDRAFT_109293: hypothetical protein [K20782; EC 2.4.2.58]
- EMIHUDRAFT_115735: hypothetical protein [K20782; EC 2.4.2.58]
- EMIHUDRAFT_123555: hypothetical protein [K20782; EC 2.4.2.58]
- EMIHUDRAFT_214829: hypothetical protein [K20782; EC 2.4.2.58]
- EMIHUDRAFT_216615: hypothetical protein [K20782; EC 2.4.2.58]
- EMIHUDRAFT_220816: hypothetical protein [K20782; EC 2.4.2.58]
- EMIHUDRAFT_369193: hypothetical protein [K20782; EC 2.4.2.58]
- EMIHUDRAFT_429171: hypothetical protein [K20782; EC 2.4.2.58]
- EMIHUDRAFT_432679: hypothetical protein [K20782; EC 2.4.2.58]
- EMIHUDRAFT_434753: hypothetical protein [K20782; EC 2.4.2.58]
- EMIHUDRAFT_453938: hypothetical protein [K20782; EC 2.4.2.58]
- EMIHUDRAFT_453940: hypothetical protein [K20782; EC 2.4.2.58]
- EMIHUDRAFT_457131: hypothetical protein [K20782; EC 2.4.2.58]
- EMIHUDRAFT_458562: hypothetical protein [K20782; EC 2.4.2.58]
- EMIHUDRAFT_460743: hypothetical protein [K20782; EC 2.4.2.58]
- EMIHUDRAFT_467585: hypothetical protein [K20782; EC 2.4.2.58]
- EMIHUDRAFT_53548: hypothetical protein [K20782; EC 2.4.2.58]
- EMIHUDRAFT_68811: hypothetical protein [K20782; EC 2.4.2.58]
- EMIHUDRAFT_69669: hypothetical protein [K20782; EC 2.4.2.58]
- EMIHUDRAFT_73679: hypothetical protein [K20782; EC 2.4.2.58]
- EMIHUDRAFT_120269: hypothetical protein [K20783; EC 2.4.2.-]
- EMIHUDRAFT_214831: hypothetical protein [K20783; EC 2.4.2.-]
- EMIHUDRAFT_418156: hypothetical protein [K20783; EC 2.4.2.-]
- EMIHUDRAFT_449677: hypothetical protein [K20783; EC 2.4.2.-]
- EMIHUDRAFT_469365: hypothetical protein [K20783; EC 2.4.2.-]
- EMIHUDRAFT_53580: hypothetical protein [K20783; EC 2.4.2.-]
- EMIHUDRAFT_63911: hypothetical protein [K20783; EC 2.4.2.-]
- EMIHUDRAFT_111592: hypothetical protein [K20784; EC 2.4.2.-]
- EMIHUDRAFT_113818: hypothetical protein [K20784; EC 2.4.2.-]
- EMIHUDRAFT_114143: hypothetical protein [K20784; EC 2.4.2.-]
- EMIHUDRAFT_117142: hypothetical protein [K20784; EC 2.4.2.-]
- EMIHUDRAFT_117868: hypothetical protein [K20784; EC 2.4.2.-]
- EMIHUDRAFT_199273: hypothetical protein [K20784; EC 2.4.2.-]
- EMIHUDRAFT_211465: hypothetical protein [K20784; EC 2.4.2.-]
- EMIHUDRAFT_213074: hypothetical protein [K20784; EC 2.4.2.-]
- EMIHUDRAFT_217003: hypothetical protein [K20784; EC 2.4.2.-]
- EMIHUDRAFT_225479: hypothetical protein [K20784; EC 2.4.2.-]
- EMIHUDRAFT_231720: hypothetical protein [K20784; EC 2.4.2.-]
- EMIHUDRAFT_232481: hypothetical protein [K20784; EC 2.4.2.-]
- EMIHUDRAFT_237370: hypothetical protein [K20784; EC 2.4.2.-]
- EMIHUDRAFT_248529: hypothetical protein [K20784; EC 2.4.2.-]
- EMIHUDRAFT_250664: hypothetical protein [K20784; EC 2.4.2.-]
- EMIHUDRAFT_441009: hypothetical protein [K20784; EC 2.4.2.-]
- EMIHUDRAFT_450003: hypothetical protein [K20784; EC 2.4.2.-]
- EMIHUDRAFT_450719: hypothetical protein [K20784; EC 2.4.2.-]
- EMIHUDRAFT_452772: hypothetical protein [K20784; EC 2.4.2.-]
- EMIHUDRAFT_454082: hypothetical protein [K20784; EC 2.4.2.-]
- EMIHUDRAFT_457496: hypothetical protein [K20784; EC 2.4.2.-]
- EMIHUDRAFT_459022: hypothetical protein [K20784; EC 2.4.2.-]
- EMIHUDRAFT_460470: hypothetical protein [K20784; EC 2.4.2.-]
- EMIHUDRAFT_462719: hypothetical protein [K20784; EC 2.4.2.-]
- EMIHUDRAFT_465597: hypothetical protein [K20784; EC 2.4.2.-]
- EMIHUDRAFT_468235: hypothetical protein [K20784; EC 2.4.2.-]
- EMIHUDRAFT_77405: hypothetical protein [K20784; EC 2.4.2.-]
- EMIHUDRAFT_97497: hypothetical protein [K20784; EC 2.4.2.-]
